DNA replication in Flavobacterium stagni

Class: Genetic information processing. Proteins placed by automatic annotation (unreviewed entries).

Member: ribonucleoside-diphosphate reductase (EC 1.17.4.1). Genes: EQG61_01540 (A0A4Q1KCB5)
  a 2'-deoxyribonucleoside 5'-diphosphate + [thioredoxin]-disulfide + H2O = a ribonucleoside 5'-diphosphate + [thioredoxin]-dithiol [RHEA:23252]
Other members. Genes: EQG61_01535 (A0A4Q1KEK6)
